Organism: Fusarium denticulatum. Proteins placed by automatic annotation (unreviewed entries).

Sub-pathway: S-methyl-5-thio-alpha-D-ribose 1-phosphate from S-methyl-5'-thioadenosine (phosphorylase route)
Step 1 of 1: S-methyl-5'-thioadenosine phosphorylase (EC 2.4.2.28). Genes: FDENT_13574 (A0A8H5T2L7)
  S-methyl-5'-thioadenosine + phosphate = 5-(methylsulfanyl)-alpha-D-ribose 1-phosphate + adenine [RHEA:11852]

Sub-pathway: L-methionine from S-methyl-5-thio-alpha-D-ribose 1-phosphate
Step 1 of 6: S-methyl-5-thioribose-1-phosphate isomerase (EC 5.3.1.23). Genes: MRI1 (FDENT_12498, A0A8H5T513)
  5-(methylsulfanyl)-alpha-D-ribose 1-phosphate = 5-(methylsulfanyl)-D-ribulose 1-phosphate [RHEA:19989]
Step 2 of 6: methylthioribulose 1-phosphate dehydratase (EC 4.2.1.109). Genes: MDE1 (FDENT_3708, A0A8H5UMY0)
  5-(methylsulfanyl)-D-ribulose 1-phosphate = 5-methylsulfanyl-2,3-dioxopentyl phosphate + H2O [RHEA:15549]
Step 5 of 6: acireductone dioxygenase (Ni(2+)-requiring) (EC 1.13.11.53); acireductone dioxygenase (Fe(2+)-requiring) (EC 1.13.11.54). Genes: ADI1 (FDENT_384, A0A8H5XKV2)
  1,2-dihydroxy-5-(methylsulfanyl)pent-1-en-3-one + O2 = 3-(methylsulfanyl)propanoate + CO + formate + 2 H(+) [RHEA:14161]
  1,2-dihydroxy-5-(methylsulfanyl)pent-1-en-3-one + O2 = 4-methylsulfanyl-2-oxobutanoate + formate + 2 H(+) [RHEA:24504]

Pathway: L-methionine biosynthesis via salvage pathway (amino-acid biosynthesis) in Fusarium denticulatum.
